IMP biosynthesis via de novo pathway in Corvus brachyrhynchos

Class: Purine metabolism. Proteins placed by automatic annotation (unreviewed entries).

Sub-pathway: 5-amino-1-(5-phospho-D-ribosyl)imidazole from N(2)-formyl-N(1)-(5-phospho-D-ribosyl)glycinamide
Step 2 of 2: phosphoribosylformylglycinamidine cyclo-ligase (EC 6.3.3.1); phosphoribosylamine--glycine ligase (EC 6.3.4.13); phosphoribosylglycinamide formyltransferase 1 (EC 2.1.2.2). Genes: N302_03360 (A0A091F6G5)
  2-formamido-N(1)-(5-O-phospho-beta-D-ribosyl)acetamidine + ATP = 5-amino-1-(5-phospho-beta-D-ribosyl)imidazole + ADP + phosphate + H(+) [RHEA:23032]
  5-phospho-beta-D-ribosylamine + glycine + ATP = N(1)-(5-phospho-beta-D-ribosyl)glycinamide + ADP + phosphate + H(+) [RHEA:17453]
  N(1)-(5-phospho-beta-D-ribosyl)glycinamide + (6R)-10-formyltetrahydrofolate = N(2)-formyl-N(1)-(5-phospho-beta-D-ribosyl)glycinamide + (6S)-5,6,7,8-tetrahydrofolate + H(+) [RHEA:15053]

Sub-pathway: 5-amino-1-(5-phospho-D-ribosyl)imidazole-4-carboxamide from 5-amino-1-(5-phospho-D-ribosyl)imidazole-4-carboxylate
Step 2 of 2: adenylosuccinate lyase (EC 4.3.2.2). Genes: N302_12738 (A0A091EWC4)
  N(6)-(1,2-dicarboxyethyl)-AMP = fumarate + AMP [RHEA:16853]
  (2S)-2-[5-amino-1-(5-phospho-beta-D-ribosyl)imidazole-4-carboxamido]succinate = 5-amino-1-(5-phospho-beta-D-ribosyl)imidazole-4-carboxamide + fumarate [RHEA:23920]

Sub-pathway: IMP from 5-formamido-1-(5-phospho-D-ribosyl)imidazole-4-carboxamide
Step 1 of 1: IMP cyclohydrolase (EC 3.5.4.10); phosphoribosylaminoimidazolecarboxamide formyltransferase (EC 2.1.2.3). Genes: N302_14201 (A0A091ECI3)
  IMP + H2O = 5-formamido-1-(5-phospho-D-ribosyl)imidazole-4-carboxamide [RHEA:18445]
  (6R)-10-formyltetrahydrofolate + 5-amino-1-(5-phospho-beta-D-ribosyl)imidazole-4-carboxamide = 5-formamido-1-(5-phospho-D-ribosyl)imidazole-4-carboxamide + (6S)-5,6,7,8-tetrahydrofolate [RHEA:22192]
  10-formyldihydrofolate + 5-amino-1-(5-phospho-beta-D-ribosyl)imidazole-4-carboxamide = 5-formamido-1-(5-phospho-D-ribosyl)imidazole-4-carboxamide + 7,8-dihydrofolate [RHEA:59144]

Sub-pathway: N(1)-(5-phospho-D-ribosyl)glycinamide from 5-phospho-alpha-D-ribose 1-diphosphate
Step 1 of 2: amidophosphoribosyltransferase (EC 2.4.2.14). Genes: N302_04115 (A0A091FUX3)
  5-phospho-beta-D-ribosylamine + L-glutamate + diphosphate = 5-phospho-alpha-D-ribose 1-diphosphate + L-glutamine + H2O [RHEA:14905]

Not placed at a step:
Other members. Genes: N302_04117 (A0A091F871)
